Gut microbiome atlas model msp_1360: Glycine, serine and threonine metabolism
Organism: unclassified Coprobacter (metagenomic species pangenome msp_1360)
12 reactions.
The model file names no subsystems; reactions are grouped by the subsystem or pathway that their identifiers have in BiGG, VMH, KEGG or MetaCyc, so a group may be only a fragment of its pathway.

reaction | equation | compartment | EC | gene rule | PMID
ATP:L-aspartate 4-phosphotransferase | ATP + L-Aspartate + H+ ⇌ ADP + 4-Phospho-L-aspartate | cytosol | 2.7.2.4 | - | -
L-Aspartate-4-semialdehyde:NADP+ oxidoreductase (phosphorylating) | NADP + Phosphate + L-Aspartate4-semialdehyde ⇌ NADPH + 4-Phospho-L-aspartate | cytosol | 1.2.1.11 | - | -
L-O-Phosphoserine phosphohydrolase | H2O + phosphoserine → Phosphate + L-Serine + H+ | cytosol | 3.1.3.3 | - | -
L-serine ammonia-lyase | L-Serine → NH3 + Pyruvate | cytosol | 4.2.1.13, 4.3.1.15, 4.3.1.17, 4.3.1.19 | - | -
5,10-Methylenetetrahydrofolate:glycine hydroxymethyltransferase | H2O + Glycine + 5-10-Methylenetetrahydrofolate ⇌ L-Serine + Tetrahydrofolate | cytosol | 2.1.2.1 | - | -
CDPdiacylglycerol:L-serine 3-O-phosphatidyltransferase | L-Serine + CDP-diacylglycerol → CMP + H+ + ps_BS | cytosol | 2.7.8.8 | - | -
O-Phospho-L-homoserine phospho-lyase (adding water) | H2O + O-Phospho-L-homoserine → Phosphate + H+ + L-Threonine | cytosol | 4.2.3.1, 4.2.99.2 | - | -
L-threonine ammonia-lyase | L-Threonine → NH3 + 2-Oxobutyrate | cytosol | 4.3.1.19 | - | -
L-Homoserine:NAD+ oxidoreductase | NADH + H+ + L-Aspartate4-semialdehyde → NAD + L-Homoserine | cytosol | 1.1.1.3 | - | -
L-Homoserine:NADP+ oxidoreductase | NADPH + H+ + L-Aspartate4-semialdehyde → NADP + L-Homoserine | cytosol | 1.1.1.3 | - | -
3-Phosphoserine:2-oxoglutarate aminotransferase | 2-Oxoglutarate + phosphoserine ⇌ L-Glutamate + 3-Phosphonooxypyruvate | cytosol | 2.6.1.52 | - | -
3-Phospho-D-glycerate:NAD+ 2-oxidoreductase | NADH + H+ + 3-Phosphonooxypyruvate → NAD + 3-Phosphoglycerate | cytosol | 1.1.1.95 | - | -